Glycine cleavage in Paroceanicella profunda D4M1

Genome GCF_005887635.2 (Alphaproteobacteria); 3 of 5 orthologous groups present.

- GcvT, Glycine cleavage system protein T (aminomethyltransferase) (COG0404; EC 2.1.2.10): FDP22_RS01335 (WP_138578799.1, 979 aa), FDP22_RS06950 (WP_138572413.1, 979 aa), FDP22_RS07225 (WP_138572350.1, 828 aa), FDP22_RS15730 (WP_138575107.1, 999 aa), FDP22_RS17495 (WP_138575943.1, 808 aa)
  N(6)-[(R)-S(8)-aminomethyldihydrolipoyl]-L-lysyl-[protein] + (6S)-5,6,7,8-tetrahydrofolate = N(6)-[(R)-dihydrolipoyl]-L-lysyl-[protein] + (6R)-5,10-methylene-5,6,7,8-tetrahydrofolate + NH4(+)
- GcvH, Glycine cleavage system protein H (lipoate-binding) (COG0509): FDP22_RS04380 (WP_138579340.1, 106 aa)
- Lpd, Dihydrolipoyl dehydrogenase (COG1249; EC 1.8.1.4): FDP22_RS00595 (WP_205910819.1, 457 aa), FDP22_RS03105 (WP_138577616.1, 691 aa), FDP22_RS03590 (WP_138577437.1, 460 aa), FDP22_RS13030 (WP_138574258.1, 464 aa), FDP22_RS14180 (WP_138574647.1, 454 aa)
  N(6)-[(R)-dihydrolipoyl]-L-lysyl-[protein] + NAD(+) = N(6)-[(R)-lipoyl]-L-lysyl-[protein] + NADH + H(+)
Not found in this genome: GcvP1 (COG0403), GcvP2 (COG1003)
